Organism: Chenopodium quinoa
Source: MapMan bin assignment (PLAZA 5.0)

Genes assigned to this bin (2):
- AUR62018480
- LOC110714736 (15-cis-zeta-carotene isomerase, chloroplastic-like)

MapMan bin: Secondary metabolism > terpenoids > carotenoid biosynthesis > carotenes > zeta-carotene isomerase (Z-ISO)
Identifier: 9.1.6.1.3
Parent bin: Secondary metabolism > terpenoids > carotenoid biosynthesis > carotenes
